Threonine and Lysine Metabolism in Lactobacillus perolens DSM 12744
Subsystem of EMBL GEMs Lactobacillus perolens DSM 12744, a genome-scale metabolic model of Lactobacillus perolens DSM 12744. It holds 7 reactions and 8 genes.
The model file names no subsystems; reactions are grouped by the subsystem or pathway that their identifiers have in BiGG, VMH, KEGG or MetaCyc, so a group may be only a fragment of its pathway.

1. Aspartate kinase, EC 2.7.2.4
   L-Aspartate + ATP ⇌ 4-Phospho-L-aspartate + ADP  (cytosol)
   Genes: WP_057818911.1

2. Aspartate-semialdehyde dehydrogenase, EC 1.2.1.11
   L-Aspartate 4-semialdehyde + NADP+ + Phosphate ⇌ 4-Phospho-L-aspartate + H+ + NADPH  (cytosol)
   Genes: WP_057818909.1

3. L-allo-threonine dehydrogenase, EC 1.1.1.381
   L-Allo-threonine + NADP+ ⇌ L-2-Amino-3-oxobutanoate + H+ + NADPH  (cytosol)
   Genes: WP_057819190.1 or WP_057821768.1

4. Homoserine dehydrogenase (NADPH), EC 1.1.1.3
   L-Homoserine + NADP+ ⇌ L-Aspartate 4-semialdehyde + H+ + NADPH  (cytosol)
   Genes: WP_057818915.1

5. Succinyl-diaminopimelate desuccinylase, EC 3.5.1.18
   H2O + N-Succinyl-LL-2,6-diaminoheptanedioate → LL-2,6-Diaminoheptanedioate + Succinate  (cytosol)
   Genes: WP_057818684.1 or WP_057818903.1 or WP_057819649.1

6. Succinyldiaminopimelate transaminase, EC 2.6.1.17
   2-Oxoglutarate + N-Succinyl-LL-2,6-diaminoheptanedioate ⇌ L-Glutamate + N-Succinyl-2-L-amino-6-oxoheptanedioate  (cytosol)

7. Tetrahydrodipicolinate succinylase, EC 2.3.1.117
   H2O + Succinyl-CoA + 2,3,4,5-Tetrahydrodipicolinate → CoA + N-Succinyl-2-L-amino-6-oxoheptanedioate  (cytosol)